Pathway: Fatty acid biosynthesis - Agarivorans sediminis
KEGG pathway agz00061
Organism: Agarivorans sediminis (Prokaryotes > Bacteria > other Gammaproteobacteria > Agarivorans)
The steps and any description are KEGG's general ones. This genome's genes are matched to them by orthology.
Class: Metabolism > Lipid metabolism

Fatty acid biosynthesis, elongation (module M00083, complete in this genome):
Step 1: Acetyl-[acyl-carrier protein] + Malonyl-[acyl-carrier protein] => Acetoacetyl-[acp]. Acetyl-[acyl-carrier protein] + Malonyl-[acyl-carrier protein] <=> Acetoacetyl-[acp] + CO2 + Acyl-carrier protein (R04355, EC 2.3.1.179, 2.3.1.41). Catalysed by 3-oxoacyl-[acyl-carrier-protein] synthase I: M0C34_03475, fabB (M0C34_12060); 3-oxoacyl-[acyl-carrier-protein] synthase II: M0C34_03490, fabF (M0C34_10195).
Step 2: Acetoacetyl-[acp] <=> (3R)-3-Hydroxybutanoyl-[acyl-carrier protein]. (3R)-3-Hydroxybutanoyl-[acyl-carrier protein] + NADP+ <=> Acetoacetyl-[acp] + NADPH + H+ (R04533, EC 1.1.1.100). Catalysed by 3-oxoacyl-[acyl-carrier protein] reductase: fabG (M0C34_03485), M0C34_07870, fabG (M0C34_10205), M0C34_16890.
Step 3: (3R)-3-Hydroxybutanoyl-[acyl-carrier protein] <=> But-2-enoyl-[acyl-carrier protein]. (3R)-3-Hydroxybutanoyl-[acyl-carrier protein] <=> But-2-enoyl-[acyl-carrier protein] + H2O (R04428, EC 4.2.1.59). Catalysed by 3-hydroxyacyl-[acyl-carrier protein] dehydratase / trans-2-decenoyl-[acyl-carrier protein] isomerase: fabA (M0C34_09610); 3-hydroxyacyl-[acyl-carrier-protein] dehydratase: fabZ (M0C34_12905).
Step 4: But-2-enoyl-[acyl-carrier protein] <=> Butyryl-[acp]. Butyryl-[acp] + NAD+ <=> But-2-enoyl-[acyl-carrier protein] + NADH + H+ (R04429, EC 1.3.1.9). Catalysed by enoyl-[acyl-carrier protein] reductase / trans-2-enoyl-CoA reductase (NAD+): M0C34_11910, M0C34_20355.
Step 5: Butyryl-[acp] + Malonyl-[acyl-carrier protein] => 3-Oxohexanoyl-[acp]. Butyryl-[acp] + Malonyl-[acyl-carrier protein] <=> 3-Oxohexanoyl-[acp] + CO2 + Acyl-carrier protein (R04952, EC 2.3.1.179, 2.3.1.41). Catalysed by 3-oxoacyl-[acyl-carrier-protein] synthase I: M0C34_03475, fabB; 3-oxoacyl-[acyl-carrier-protein] synthase II: M0C34_03490, fabF.
Step 6: 3-Oxohexanoyl-[acp] <=> (3R)-3-Hydroxyhexanoyl-[acyl-carrier protein]. (3R)-3-Hydroxyhexanoyl-[acyl-carrier protein] + NADP+ <=> 3-Oxohexanoyl-[acp] + NADPH + H+ (R04953, EC 1.1.1.100). Catalysed by 3-oxoacyl-[acyl-carrier protein] reductase: fabG, M0C34_07870, M0C34_16890.
Step 7: (3R)-3-Hydroxyhexanoyl-[acyl-carrier protein] <=> trans-Hex-2-enoyl-[acp]. (3R)-3-Hydroxyhexanoyl-[acyl-carrier protein] <=> trans-Hex-2-enoyl-[acp] + H2O (R04954, EC 4.2.1.59). Catalysed by 3-hydroxyacyl-[acyl-carrier protein] dehydratase / trans-2-decenoyl-[acyl-carrier protein] isomerase: fabA; 3-hydroxyacyl-[acyl-carrier-protein] dehydratase: fabZ.
Step 8: trans-Hex-2-enoyl-[acp] <=> Hexanoyl-[acp]. Hexanoyl-[acp] + NAD+ <=> trans-Hex-2-enoyl-[acp] + NADH + H+ (R04955, EC 1.3.1.9). Catalysed by enoyl-[acyl-carrier protein] reductase / trans-2-enoyl-CoA reductase (NAD+): M0C34_11910, M0C34_20355.
Step 9: Hexanoyl-[acp] + Malonyl-[acyl-carrier protein] => 3-Oxooctanoyl-[acp]. Hexanoyl-[acp] + Malonyl-[acyl-carrier protein] <=> 3-Oxooctanoyl-[acp] + CO2 + Acyl-carrier protein (R04957, EC 2.3.1.179, 2.3.1.41). Catalysed by 3-oxoacyl-[acyl-carrier-protein] synthase I: M0C34_03475, fabB; 3-oxoacyl-[acyl-carrier-protein] synthase II: M0C34_03490, fabF.
Step 10: 3-Oxooctanoyl-[acp] <=> (3R)-3-Hydroxyoctanoyl-[acyl-carrier protein]. (3R)-3-Hydroxyoctanoyl-[acyl-carrier protein] + NADP+ <=> 3-Oxooctanoyl-[acp] + NADPH + H+ (R04536, EC 1.1.1.100). Catalysed by 3-oxoacyl-[acyl-carrier protein] reductase: fabG, M0C34_07870, M0C34_16890.
Step 11: (3R)-3-Hydroxyoctanoyl-[acyl-carrier protein] <=> trans-Oct-2-enoyl-[acp]. (3R)-3-Hydroxyoctanoyl-[acyl-carrier protein] <=> trans-Oct-2-enoyl-[acp] + H2O (R04537, EC 4.2.1.59). Catalysed by 3-hydroxyacyl-[acyl-carrier protein] dehydratase / trans-2-decenoyl-[acyl-carrier protein] isomerase: fabA; 3-hydroxyacyl-[acyl-carrier-protein] dehydratase: fabZ.
Step 12: trans-Oct-2-enoyl-[acp] <=> Octanoyl-[acp]. Octanoyl-[acp] + NAD+ <=> trans-Oct-2-enoyl-[acp] + NADH + H+ (R04958, EC 1.3.1.9). Catalysed by enoyl-[acyl-carrier protein] reductase / trans-2-enoyl-CoA reductase (NAD+): M0C34_11910, M0C34_20355.
Step 13: Octanoyl-[acp] + Malonyl-[acyl-carrier protein] => 3-Oxodecanoyl-[acp]. Octanoyl-[acp] + Malonyl-[acyl-carrier protein] <=> 3-Oxodecanoyl-[acp] + CO2 + Acyl-carrier protein (R04960, EC 2.3.1.179, 2.3.1.41). Catalysed by 3-oxoacyl-[acyl-carrier-protein] synthase I: M0C34_03475, fabB; 3-oxoacyl-[acyl-carrier-protein] synthase II: M0C34_03490, fabF.
Step 14: 3-Oxodecanoyl-[acp] <=> (3R)-3-Hydroxydecanoyl-[acyl-carrier protein]. (3R)-3-Hydroxydecanoyl-[acyl-carrier protein] + NADP+ <=> 3-Oxodecanoyl-[acp] + NADPH (R04534, EC 1.1.1.100). Catalysed by 3-oxoacyl-[acyl-carrier protein] reductase: fabG, M0C34_07870, M0C34_16890.
Step 15: (3R)-3-Hydroxydecanoyl-[acyl-carrier protein] <=> trans-Dec-2-enoyl-[acp]. (3R)-3-Hydroxydecanoyl-[acyl-carrier protein] <=> trans-Dec-2-enoyl-[acp] + H2O (R04535, EC 4.2.1.59). Catalysed by 3-hydroxyacyl-[acyl-carrier protein] dehydratase / trans-2-decenoyl-[acyl-carrier protein] isomerase: fabA; 3-hydroxyacyl-[acyl-carrier-protein] dehydratase: fabZ.
Step 16: trans-Dec-2-enoyl-[acp] <=> Decanoyl-[acp]. Decanoyl-[acp] + NAD+ <=> trans-Dec-2-enoyl-[acp] + NADH + H+ (R04961, EC 1.3.1.9). Catalysed by enoyl-[acyl-carrier protein] reductase / trans-2-enoyl-CoA reductase (NAD+): M0C34_11910, M0C34_20355.
Step 17: Decanoyl-[acp] + Malonyl-[acyl-carrier protein] => 3-Oxododecanoyl-[acp]. Decanoyl-[acp] + Malonyl-[acyl-carrier protein] <=> 3-Oxododecanoyl-[acp] + CO2 + Acyl-carrier protein (R04963, EC 2.3.1.179, 2.3.1.41). Catalysed by 3-oxoacyl-[acyl-carrier-protein] synthase I: M0C34_03475, fabB; 3-oxoacyl-[acyl-carrier-protein] synthase II: M0C34_03490, fabF.
Step 18: 3-Oxododecanoyl-[acp] <=> (3R)-3-Hydroxydodecanoyl-[acyl-carrier protein]. (3R)-3-Hydroxydodecanoyl-[acyl-carrier protein] + NADP+ <=> 3-Oxododecanoyl-[acp] + NADPH + H+ (R04964, EC 1.1.1.100). Catalysed by 3-oxoacyl-[acyl-carrier protein] reductase: fabG, M0C34_07870, M0C34_16890.
Step 19: (3R)-3-Hydroxydodecanoyl-[acyl-carrier protein] <=> trans-Dodec-2-enoyl-[acp]. (3R)-3-Hydroxydodecanoyl-[acyl-carrier protein] <=> trans-Dodec-2-enoyl-[acp] + H2O (R04965, EC 4.2.1.59). Catalysed by 3-hydroxyacyl-[acyl-carrier protein] dehydratase / trans-2-decenoyl-[acyl-carrier protein] isomerase: fabA; 3-hydroxyacyl-[acyl-carrier-protein] dehydratase: fabZ.
Step 20: trans-Dodec-2-enoyl-[acp] <=> Dodecanoyl-[acyl-carrier protein]. Dodecanoyl-[acyl-carrier protein] + NAD+ <=> trans-Dodec-2-enoyl-[acp] + NADH + H+ (R04724, EC 1.3.1.9). Catalysed by enoyl-[acyl-carrier protein] reductase / trans-2-enoyl-CoA reductase (NAD+): M0C34_11910, M0C34_20355.
Step 21: Dodecanoyl-[acyl-carrier protein] + Malonyl-[acyl-carrier protein] => 3-Oxotetradecanoyl-[acp]. Dodecanoyl-[acyl-carrier protein] + Malonyl-[acyl-carrier protein] <=> 3-Oxotetradecanoyl-[acp] + CO2 + Acyl-carrier protein (R04726, EC 2.3.1.179, 2.3.1.41). Catalysed by 3-oxoacyl-[acyl-carrier-protein] synthase I: M0C34_03475, fabB; 3-oxoacyl-[acyl-carrier-protein] synthase II: M0C34_03490, fabF.
Step 22: 3-Oxotetradecanoyl-[acp] <=> (3R)-3-Hydroxytetradecanoyl-[acyl-carrier protein]. (3R)-3-Hydroxytetradecanoyl-[acyl-carrier protein] + NADP+ <=> 3-Oxotetradecanoyl-[acp] + NADPH + H+ (R04566, EC 1.1.1.100). Catalysed by 3-oxoacyl-[acyl-carrier protein] reductase: fabG, M0C34_07870, M0C34_16890.
Step 23: (3R)-3-Hydroxytetradecanoyl-[acyl-carrier protein] <=> trans-Tetradec-2-enoyl-[acp]. (3R)-3-Hydroxytetradecanoyl-[acyl-carrier protein] <=> trans-Tetradec-2-enoyl-[acp] + H2O (R04568, EC 4.2.1.59). Catalysed by 3-hydroxyacyl-[acyl-carrier protein] dehydratase / trans-2-decenoyl-[acyl-carrier protein] isomerase: fabA; 3-hydroxyacyl-[acyl-carrier-protein] dehydratase: fabZ.
Step 24: trans-Tetradec-2-enoyl-[acp] <=> Tetradecanoyl-[acp]. Tetradecanoyl-[acp] + NAD+ <=> trans-Tetradec-2-enoyl-[acp] + NADH + H+ (R04966, EC 1.3.1.9). Catalysed by enoyl-[acyl-carrier protein] reductase / trans-2-enoyl-CoA reductase (NAD+): M0C34_11910, M0C34_20355.
Step 25: Tetradecanoyl-[acp] + Malonyl-[acyl-carrier protein] => 3-Oxohexadecanoyl-[acp]. Tetradecanoyl-[acp] + Malonyl-[acyl-carrier protein] <=> 3-Oxohexadecanoyl-[acp] + CO2 + Acyl-carrier protein (R04968, EC 2.3.1.179, 2.3.1.41). Catalysed by 3-oxoacyl-[acyl-carrier-protein] synthase I: M0C34_03475, fabB; 3-oxoacyl-[acyl-carrier-protein] synthase II: M0C34_03490, fabF.
Step 26: 3-Oxohexadecanoyl-[acp] <=> (3R)-3-Hydroxypalmitoyl-[acyl-carrier protein]. (3R)-3-Hydroxypalmitoyl-[acyl-carrier protein] + NADP+ <=> 3-Oxohexadecanoyl-[acp] + NADPH + H+ (R04543, EC 1.1.1.100). Catalysed by 3-oxoacyl-[acyl-carrier protein] reductase: fabG, M0C34_07870, M0C34_16890.
Step 27: (3R)-3-Hydroxypalmitoyl-[acyl-carrier protein] <=> trans-Hexadec-2-enoyl-[acp]. (3R)-3-Hydroxypalmitoyl-[acyl-carrier protein] <=> trans-Hexadec-2-enoyl-[acp] + H2O (R04544, EC 4.2.1.59). Catalysed by 3-hydroxyacyl-[acyl-carrier protein] dehydratase / trans-2-decenoyl-[acyl-carrier protein] isomerase: fabA; 3-hydroxyacyl-[acyl-carrier-protein] dehydratase: fabZ.
Step 28: trans-Hexadec-2-enoyl-[acp] <=> Hexadecanoyl-[acp]. Hexadecanoyl-[acp] + NAD+ <=> trans-Hexadec-2-enoyl-[acp] + NADH + H+ (R04969, EC 1.3.1.9). Catalysed by enoyl-[acyl-carrier protein] reductase / trans-2-enoyl-CoA reductase (NAD+): M0C34_11910, M0C34_20355.

Fatty acid biosynthesis, initiation (module M00082, complete in this genome):
Step 1: Acetyl-CoA <=> Malonyl-CoA. ATP + Acetyl-CoA + HCO3- <=> ADP + Orthophosphate + Malonyl-CoA (R00742, EC 6.4.1.2). Catalysed by acetyl-CoA carboxylase, biotin carboxylase subunit: accC (M0C34_18100); acetyl-CoA carboxylase carboxyl transferase subunit alpha: accA (M0C34_12880); acetyl-CoA carboxylase carboxyl transferase subunit beta: accD (M0C34_12035); acetyl-CoA carboxylase biotin carboxyl carrier protein: accB (M0C34_18095).
Step 2: Malonyl-CoA => Malonyl-[acyl-carrier protein]. Malonyl-CoA + Acyl-carrier protein <=> CoA + Malonyl-[acyl-carrier protein] (R01626, EC 2.3.1.39). Catalysed by [acyl-carrier-protein] S-malonyltransferase: fabD (M0C34_10210).
Step 3: From the substrate of step 1: Acetyl-CoA => Acetyl-[acyl-carrier protein]. Reaction R01624. No gene is listed for this step.
Step 4: Acetyl-[acyl-carrier protein] + Malonyl-[acyl-carrier protein] => Acetoacetyl-[acp]. Reaction R04355 (M0C34_03475, fabB, M0C34_03490, fabF), as in step 1 of module M00083.
* Alternative to steps 3-4: Acetyl-CoA + Malonyl-[acyl-carrier protein] => Acetoacetyl-[acp]. Acetyl-CoA + Malonyl-[acyl-carrier protein] <=> Acetoacetyl-[acp] + CoA + CO2 (R10707, EC 2.3.1.180). Catalysed by 3-oxoacyl-[acyl-carrier-protein] synthase III: M0C34_04365, M0C34_10215, M0C34_13995.

Further reactions:
* Hexadecanoic acid => Palmitoyl-CoA. ATP + Hexadecanoic acid + CoA <=> AMP + Palmitoyl-CoA + Diphosphate (R01280, EC 6.2.1.3). Catalysed by long-chain-fatty-acid---CoA ligase: M0C34_04585, M0C34_07515, fadD (M0C34_11470).
* Acyl-[acyl-carrier protein] + Malonyl-[acyl-carrier protein] => 3-Oxoacyl-[acyl-carrier protein]. Acyl-[acyl-carrier protein] + Malonyl-[acyl-carrier protein] <=> 3-Oxoacyl-[acyl-carrier protein] + CO2 + Acyl-carrier protein (R02768, EC 2.3.1.179, 2.3.1.41). Catalysed by 3-oxoacyl-[acyl-carrier-protein] synthase I: M0C34_03475, fabB; 3-oxoacyl-[acyl-carrier-protein] synthase II: M0C34_03490, fabF.
* 3-Oxoacyl-[acyl-carrier protein] <=> (3R)-3-Hydroxyacyl-[acyl-carrier protein]. (3R)-3-Hydroxyacyl-[acyl-carrier protein] + NADP+ <=> 3-Oxoacyl-[acyl-carrier protein] + NADPH + H+ (R02767, EC 1.1.1.100). Catalysed by 3-oxoacyl-[acyl-carrier protein] reductase: fabG, M0C34_07870, M0C34_16890.
* (3R)-3-Hydroxyacyl-[acyl-carrier protein] <=> trans-2,3-Dehydroacyl-[acyl-carrier protein]. (3R)-3-Hydroxyacyl-[acyl-carrier protein] <=> trans-2,3-Dehydroacyl-[acyl-carrier protein] + H2O (R10208, EC 4.2.1.59). Catalysed by 3-hydroxyacyl-[acyl-carrier protein] dehydratase / trans-2-decenoyl-[acyl-carrier protein] isomerase: fabA; 3-hydroxyacyl-[acyl-carrier-protein] dehydratase: fabZ.
* trans-2,3-Dehydroacyl-[acyl-carrier protein] <=> Acyl-[acyl-carrier protein]. Acyl-[acyl-carrier protein] + NAD+ <=> trans-2,3-Dehydroacyl-[acyl-carrier protein] + NADH + H+ (R01403, EC 1.3.1.9). Catalysed by enoyl-[acyl-carrier protein] reductase / trans-2-enoyl-CoA reductase (NAD+): M0C34_11910, M0C34_20355.
* Hexadecanoyl-[acp] + Malonyl-[acyl-carrier protein] => 3-Oxostearoyl-[acp]. Hexadecanoyl-[acp] + Malonyl-[acyl-carrier protein] <=> 3-Oxostearoyl-[acp] + Acyl-carrier protein + CO2 (R07762, EC 2.3.1.179, 2.3.1.41). Catalysed by 3-oxoacyl-[acyl-carrier-protein] synthase I: M0C34_03475, fabB; 3-oxoacyl-[acyl-carrier-protein] synthase II: M0C34_03490, fabF.
* 3-Oxostearoyl-[acp] <=> (3R)-3-Hydroxyoctadecanoyl-[acyl-carrier protein]. 3-Oxostearoyl-[acp] + NADPH + H+ <=> (3R)-3-Hydroxyoctadecanoyl-[acyl-carrier protein] + NADP+ (R07763, EC 1.1.1.100). Catalysed by 3-oxoacyl-[acyl-carrier protein] reductase: fabG, M0C34_07870, M0C34_16890.
* (3R)-3-Hydroxyoctadecanoyl-[acyl-carrier protein] <=> (2E)-Octadecenoyl-[acp]. (3R)-3-Hydroxyoctadecanoyl-[acyl-carrier protein] <=> (2E)-Octadecenoyl-[acp] + H2O (R07764, EC 2.3.1.-, 4.2.1.-). Catalysed by 3-hydroxyacyl-[acyl-carrier-protein] dehydratase: fabZ.
* trans-Dec-2-enoyl-[acp] <=> cis-Dec-3-enoyl-[acp] (R07639, EC 5.3.3.14). Catalysed by 3-hydroxyacyl-[acyl-carrier protein] dehydratase / trans-2-decenoyl-[acyl-carrier protein] isomerase: fabA.
* Long-chain fatty acid => Long-chain acyl-CoA. ATP + Long-chain fatty acid + CoA <=> AMP + Diphosphate + Long-chain acyl-CoA (R00390, EC 6.2.1.3). Catalysed by long-chain-fatty-acid---CoA ligase: M0C34_04585, M0C34_07515, fadD.

Other genes on the map:
* M0C34_03420: phosphopantetheine-binding protein [K02078]
* M0C34_03425: acyl carrier protein [K02078]
* acpP (M0C34_10200): acyl carrier protein [K02078]

Modules complete in this genome:
* beta-Oxidation, acyl-CoA synthesis (M00086)
* Fatty acid biosynthesis, initiation (M00082)
* Fatty acid biosynthesis, elongation (M00083)
